A KEGG organism pathway
Organism: Xenorhabdus hominickii (Prokaryotes > Bacteria > Enterobacteria > Xenorhabdus)
Genes are placed on KEGG's reference pathway by orthology. The organism may not use every step.

Reaction sequence 1
1) UDP-glucose => UDP-glucuronate. UDP-glucose + H2O + 2 NAD+ <=> UDP-glucuronate + 2 NADH + 2 H+ (R00286, EC 1.1.1.22). Catalysed by UDPglucose 6-dehydrogenase: A9255_05850.
2) UDP-glucuronate <=> UDP-D-galacturonate (R01385, EC 5.1.3.6). Catalysed by UDP-glucuronate 4-epimerase: A9255_05845.

Further reactions
* D-Glucuronolactone <=> D-Glucarate. D-Glucuronolactone + NAD+ + 2 H2O <=> D-Glucarate + NADH + H+ (R02957, EC 1.2.1.3). Catalysed by aldehyde dehydrogenase (NAD+): A9255_11350.
* 2,5-Dioxopentanoate <=> 2-Oxoglutarate. 2,5-Dioxopentanoate + NADP+ + H2O <=> 2-Oxoglutarate + NADPH + H+ (R00264, EC 1.2.1.3). Catalysed by aldehyde dehydrogenase (NAD+): A9255_11350.

Name of this pathway: Ascorbate and aldarate metabolism - Xenorhabdus hominickii
KEGG pathway xho00053
Class: Metabolism > Carbohydrate metabolism

Modules complete in this genome
* UDP-GlcA/GalA biosynthesis, UDP-Glc => UDP-GlcA => UDP-GalA (M00999)
